Lus10003124.g targets
Linum usitatissimum, PlantRegMap

Targets with a motif in a conserved element (198):
Lus10000602.g Lus10000628.g Lus10000639.g Lus10000707.g Lus10001586.g Lus10001610.g Lus10001670.g Lus10001676.g Lus10001715.g Lus10001961.g Lus10002171.g Lus10002469.g Lus10002541.g Lus10002548.g Lus10003097.g Lus10003656.g Lus10003701.g Lus10003743.g Lus10003872.g Lus10004073.g Lus10004720.g Lus10004722.g Lus10004743.g Lus10004862.g Lus10005004.g
Lus10005069.g Lus10005214.g Lus10005325.g Lus10005470.g Lus10005499.g Lus10005504.g Lus10005559.g Lus10005628.g Lus10005702.g Lus10006301.g Lus10006740.g Lus10007124.g Lus10007278.g Lus10007283.g Lus10007501.g Lus10007933.g Lus10008024.g Lus10008224.g Lus10008355.g Lus10008545.g Lus10008603.g Lus10009275.g Lus10009296.g Lus10009387.g Lus10009698.g
Lus10009880.g Lus10010229.g Lus10010429.g Lus10010635.g Lus10010657.g Lus10010884.g Lus10011270.g Lus10011342.g Lus10011818.g Lus10012113.g Lus10012205.g Lus10012341.g Lus10013101.g Lus10013224.g Lus10013490.g Lus10013694.g Lus10014270.g Lus10015106.g Lus10015371.g Lus10015704.g Lus10015760.g Lus10015791.g Lus10015826.g Lus10015891.g Lus10015908.g
Lus10016403.g Lus10016597.g Lus10016669.g Lus10016815.g Lus10016915.g Lus10016916.g Lus10016938.g Lus10016977.g Lus10017038.g Lus10017083.g Lus10017334.g Lus10017828.g Lus10017996.g Lus10018164.g Lus10018381.g Lus10018541.g Lus10018596.g Lus10019382.g Lus10019845.g Lus10019917.g Lus10020186.g Lus10020442.g Lus10021023.g Lus10021301.g Lus10021308.g
Lus10021793.g Lus10021930.g Lus10022113.g Lus10022884.g Lus10023061.g Lus10023082.g Lus10023083.g Lus10023228.g Lus10023372.g Lus10023636.g Lus10023826.g Lus10023934.g Lus10024038.g Lus10024100.g Lus10024107.g Lus10024527.g Lus10024725.g Lus10025177.g Lus10025439.g Lus10025773.g Lus10025835.g Lus10025948.g Lus10026237.g Lus10026393.g Lus10026760.g
Lus10026923.g Lus10027167.g Lus10027703.g Lus10027765.g Lus10027979.g Lus10029509.g Lus10029537.g Lus10030693.g Lus10030772.g Lus10030978.g Lus10031269.g Lus10031568.g Lus10031614.g Lus10031996.g Lus10032341.g Lus10032376.g Lus10032385.g Lus10032628.g Lus10032882.g Lus10033194.g Lus10033291.g Lus10033292.g Lus10033572.g Lus10034134.g Lus10034157.g
Lus10034411.g Lus10034787.g Lus10034809.g Lus10035201.g Lus10035373.g Lus10035685.g Lus10035844.g Lus10035892.g Lus10036068.g Lus10036397.g Lus10036467.g Lus10036631.g Lus10036849.g Lus10036850.g Lus10036902.g Lus10037016.g Lus10037735.g Lus10037804.g Lus10038280.g Lus10038561.g Lus10038599.g Lus10039032.g Lus10039137.g Lus10039176.g Lus10039185.g
Lus10039338.g Lus10039580.g Lus10039619.g Lus10039831.g Lus10040395.g Lus10040504.g Lus10040505.g Lus10040677.g Lus10040679.g Lus10040925.g Lus10041137.g Lus10041217.g Lus10041617.g Lus10041620.g Lus10041695.g Lus10041865.g Lus10041991.g Lus10042374.g Lus10042456.g Lus10042606.g Lus10042668.g Lus10043107.g Lus10043122.g
